Xylan degradation in Actinomadura bangladeshensis

Class: Glycan degradation. Proteins placed by automatic annotation (unreviewed entries).

Other members. Genes: E1284_40910 (A0A4R4MV84)
